Terpenoid backbone biosynthesis in Lactobacillus vaginalis ERR2221166
Subsystem of AGORA2 Lactobacillus vaginalis ERR2221166, a genome-scale metabolic model of Lactobacillus vaginalis ERR2221166, version 2.01. It holds 6 reactions and 3 genes.
Reactions are grouped by the subsystem they have in other AGORA2 strains.

- 4-(cytidine 5-diphospho)-2-C-methyl-D-erythritol + ATP => 2-phospho-4-(cytidine 5-diphospho)-2-C-methyl-D-erythritol + ADP + proton in the cytoplasm. 4-(cytidine 5-diphospho)-2-C-methyl-D-erythritol kinase (EC 2.7.1.148), encoded by ERR2221166.contigs.RAST.CDS.1791.
- Glyceraldehyde 3-phosphate + proton + Pyruvate => Carbon dioxide + 1-deoxy-D-xylulose 5-phosphate in the cytoplasm. 1-deoxy-D-xylulose 5-phosphate synthase (EC 4.1.3.37), encoded by ERR2221166.contigs.RAST.CDS.1381.
- 2-trans,6-trans,10-trans-geranylgeranyl diphosphate(3-) + Isopentenyl diphosphate => all-trans-Pentaprenyl diphosphate + Diphosphate in the cytoplasm. geranylgeranyltranstransferase (EC 2.5.1.81), encoded by ERR2221166.contigs.RAST.CDS.580.
- Isopentenyl diphosphate + all-trans-Pentaprenyl diphosphate => all-trans-Hexaprenyl diphosphate + Diphosphate in the cytoplasm. trans-pentaprenyltranstransferase (EC 2.5.1.90), encoded by ERR2221166.contigs.RAST.CDS.580.
- all-trans-Hexaprenyl diphosphate + Isopentenyl diphosphate => all-trans-Heptaprenyl diphosphate + Diphosphate in the cytoplasm. trans-hexaprenyltranstransferase (EC 2.5.1.30), encoded by ERR2221166.contigs.RAST.CDS.580 and unknown gene.
- all-trans-Heptaprenyl diphosphate + Isopentenyl diphosphate => all-trans-Octaprenyl diphosphate + Diphosphate in the cytoplasm. all-trans-Heptaprenyltransferase (EC 2.5.1.90), no gene assigned.

Genes: ERR2221166.contigs.RAST.CDS.1791, ERR2221166.contigs.RAST.CDS.1381, ERR2221166.contigs.RAST.CDS.580